A KEGG organism pathway
Organism: Tenacibaculum tangerinum (Prokaryotes > Bacteria > Bacteroidota > Tenacibaculum)
Derived from the reference map by orthology, which does not show that the pathway is active here.
Only part of this genome's gene assignments is listed here.

Reaction sequence 1 (genes listed for only part of it)
1) Pyruvate => (R)-2-Methylmalate. Reaction R07399.
2) (R)-2-Methylmalate <=> 2-Methylmaleate. (R)-2-Methylmalate <=> 2-Methylmaleate + H2O (R03896, EC 4.2.1.35). Catalysed by 3-isopropylmalate/(R)-2-methylmalate dehydratase large subunit: leuC (P8625_03360); 3-isopropylmalate/(R)-2-methylmalate dehydratase small subunit: leuD (P8625_03355).
3) 2-Methylmaleate <=> D-erythro-3-Methylmalate. 2-Methylmaleate + H2O <=> D-erythro-3-Methylmalate (R03898, EC 4.2.1.35). Catalysed by 3-isopropylmalate/(R)-2-methylmalate dehydratase large subunit: leuC; 3-isopropylmalate/(R)-2-methylmalate dehydratase small subunit: leuD.
4) D-erythro-3-Methylmalate <=> 2-Oxobutanoate. 2-Oxobutanoate + CO2 + NADH + H+ <=> D-erythro-3-Methylmalate + NAD+ (R00994, EC 1.1.1.85). Catalysed by 3-isopropylmalate dehydrogenase: leuB (P8625_03350).

Further reactions
* Pyruvate => (S)-2-Acetolactate. (S)-2-Acetolactate + CO2 <=> 2 Pyruvate (R00226, EC 2.2.1.6). Catalysed by acetolactate synthase I/III small subunit: ilvN (P8625_03660).
* Itaconate <=> Itaconyl-CoA. ATP + Itaconate + CoA <=> ADP + Orthophosphate + Itaconyl-CoA (R02404, EC 6.2.1.5). Catalysed by succinyl-CoA synthetase alpha subunit: sucD (P8625_02640); succinyl-CoA synthetase beta subunit: sucC (P8625_00105).

This pathway is C5-Branched dibasic acid metabolism - Tenacibaculum tangerinum.
KEGG pathway ttg00660
Class: Metabolism > Carbohydrate metabolism
